Purine nucleoside salvage in Edaphobacillus lindanitolerans

Class: Purine metabolism. Proteins placed by automatic annotation (unreviewed entries).

Member: purine-nucleoside phosphorylase (EC 2.4.2.1). Genes: SAMN05428946_2336 (A0A1U7PLZ8)
  a purine 2'-deoxy-D-ribonucleoside + phosphate = a purine nucleobase + 2-deoxy-alpha-D-ribose 1-phosphate [RHEA:36431]
